phaeogem Fistulifera solaris: uracil degradation III
Organism: Fistulifera solaris
3 reactions and 3 genes.

reaction | equation | compartment | EC | gene rule | PMID
RXN0-5222: cyanase | carbamate + 2 H+ -> CO2 + ammonium | cytosol | - | - | -
RXN0-6452: R09983 | H+ + (Z)-3-aminoacrylate + H2O -> 3-oxopropanoate + ammonium | cytosol | - | - | -
RXN-8974: 3-hydroxy acid dehydrogenase / malonic semialdehyde reductase | 3-oxopropanoate + NADPH + H+ -> 3-hydroxypropanoate + NADP+ | cytosol | - | (FisN_10Lh278 and FisN_10Hh278) or (FisN_28Hh015) | -

Genes: FisN_10Lh278, FisN_10Hh278, FisN_28Hh015